Organism: Listeria cornellensis FSL F6-0969. Proteins placed by automatic annotation (unreviewed entries).

Member: D-ribitol-5-phosphate cytidylyltransferase (EC 2.7.7.40). Genes: ispD (PCORN_00480, W7CIL9)
  D-ribitol 5-phosphate + CTP + H(+) = CDP-L-ribitol + diphosphate [RHEA:12456]
Member: ribitol-5-phosphate 2-dehydrogenase (NADP(+)) (EC 1.1.1.405). Genes: tarJ (PCORN_00485, W7C029)
  D-ribitol 5-phosphate + NADP(+) = D-ribulose 5-phosphate + NADPH + H(+) [RHEA:19921]

Pathway: poly(ribitol phosphate) teichoic acid biosynthesis (cell wall biogenesis) in Listeria cornellensis FSL F6-0969.
